# Pentose phosphate pathway - Mucilaginibacter ginsenosidivorax
KEGG pathway mgk00030
Organism: Mucilaginibacter ginsenosidivorax (Prokaryotes > Bacteria > Bacteroidota > Mucilaginibacter)
Genes are placed on KEGG's reference pathway by orthology. The organism may not use every step.
Class: Metabolism > Carbohydrate metabolism

The pentose phosphate pathway is a process of glucose turnover that produces NADPH as reducing equivalents and pentoses as essential parts of nucleotides. There are two different phases in the pathway. One is irreversible oxidative phase in which glucose-6P is converted to ribulose-5P by oxidative decarboxylation, and NADPH is generated. The other is reversible non-oxidative phase in which phosphorylated sugars are interconverted to generate xylulose-5P, ribulose-5P, and ribose-5P. Phosphoribosyl pyrophosphate (PRPP) formed from ribose-5P is an activated compound used in the biosynthesis of histidine and purine/pyrimidine nucleotides. This pathway map also shows the Entner-Doudoroff pathway where 6-P-gluconate is dehydrated and then cleaved into pyruvate and glyceraldehyde-3P.

Pentose phosphate pathway (Pentose phosphate cycle) (module M00004, complete in this genome)
Step 1: beta-D-Glucose 6-phosphate => D-Glucono-1,5-lactone 6-phosphate. beta-D-Glucose 6-phosphate + NADP+ <=> D-Glucono-1,5-lactone 6-phosphate + NADPH + H+ (R02736, EC 1.1.1.363, 1.1.1.49). Catalysed by glucose-6-phosphate 1-dehydrogenase: zwf (FSB76_16280). Alternatively: beta-D-Glucose 6-phosphate + NAD+ <=> D-Glucono-1,5-lactone 6-phosphate + NADH + H+ (R10907, EC 1.1.1.363). Catalysed by glucose-6-phosphate 1-dehydrogenase: zwf.
Step 2: D-Glucono-1,5-lactone 6-phosphate => 6-Phospho-D-gluconate. D-Glucono-1,5-lactone 6-phosphate + H2O <=> 6-Phospho-D-gluconate (R02035, EC 3.1.1.31). Catalysed by 6-phosphogluconolactonase: pgl (FSB76_16285); 6-phosphogluconolactonase: FSB76_14905.
Step 3: 6-Phospho-D-gluconate => D-Ribulose 5-phosphate. 6-Phospho-D-gluconate + NADP+ <=> D-Ribulose 5-phosphate + CO2 + NADPH + H+ (R01528, EC 1.1.1.44). Catalysed by 6-phosphogluconate dehydrogenase: gndA (FSB76_16275). Alternatively: 6-Phospho-D-gluconate + NAD+ <=> D-Ribulose 5-phosphate + CO2 + NADH + H+ (R10221, EC 1.1.1.343). Catalysed by 6-phosphogluconate dehydrogenase: gndA.
Step 4: D-Ribulose 5-phosphate <=> D-Xylulose 5-phosphate (R01529, EC 5.1.3.1). Catalysed by ribulose-phosphate 3-epimerase: FSB76_31515.
Step 5: From the product of step 3: D-Ribulose 5-phosphate <=> D-Ribose 5-phosphate. D-Ribose 5-phosphate <=> D-Ribulose 5-phosphate (R01056, EC 5.3.1.6). Catalysed by ribose 5-phosphate isomerase A: rpiA (FSB76_16260), rpiA (FSB76_23205); ribose 5-phosphate isomerase B: rpiB (FSB76_15215).
Step 6: D-Ribose 5-phosphate + D-Xylulose 5-phosphate <=> Sedoheptulose 7-phosphate + D-Glyceraldehyde 3-phosphate. Sedoheptulose 7-phosphate + D-Glyceraldehyde 3-phosphate <=> D-Ribose 5-phosphate + D-Xylulose 5-phosphate (R01641, EC 2.2.1.1). Catalysed by transketolase: FSB76_03670, FSB76_03675, tkt (FSB76_16255), FSB76_20110, FSB76_20115.
Step 7: Sedoheptulose 7-phosphate + D-Glyceraldehyde 3-phosphate <=> D-Erythrose 4-phosphate + D-Fructose 6-phosphate (R08575, EC 2.2.1.2). Catalysed by transaldolase: tal (FSB76_16265).
Step 8: D-Erythrose 4-phosphate + D-Xylulose 5-phosphate <=> D-Fructose 6-phosphate + D-Glyceraldehyde 3-phosphate. D-Fructose 6-phosphate + D-Glyceraldehyde 3-phosphate <=> D-Erythrose 4-phosphate + D-Xylulose 5-phosphate (R01067, EC 2.2.1.1). Catalysed by transketolase: FSB76_03670, FSB76_03675, tkt, FSB76_20110, FSB76_20115.
Step 9: D-Fructose 6-phosphate <=> alpha-D-Glucose 6-phosphate. alpha-D-Glucose 6-phosphate <=> D-Fructose 6-phosphate (R13199, EC 5.3.1.9). Catalysed by glucose-6-phosphate isomerase: FSB76_09035.
Step 10: alpha-D-Glucose 6-phosphate <=> beta-D-Glucose 6-phosphate (R02739, EC 5.3.1.9). Catalysed by glucose-6-phosphate isomerase: FSB76_09035.

Formaldehyde assimilation, ribulose monophosphate pathway (module M00345, partly present)
Step 1: D-Ribulose 5-phosphate + Formaldehyde <=> D-arabino-Hex-3-ulose 6-phosphate. Reaction R05338. No gene is listed for this step.
Step 2: D-arabino-Hex-3-ulose 6-phosphate <=> D-Fructose 6-phosphate. Reaction R05339. No gene is listed for this step.
Step 3: D-Fructose 6-phosphate => D-Fructose 1,6-bisphosphate. ATP + D-Fructose 6-phosphate <=> ADP + D-Fructose 1,6-bisphosphate (R00756, EC 2.7.1.11). Catalysed by 6-phosphofructokinase 1: pfkA (FSB76_13155), pfkA (FSB76_20830).
Step 4: D-Fructose 1,6-bisphosphate <=> D-Glyceraldehyde 3-phosphate. D-Fructose 1,6-bisphosphate <=> Glycerone phosphate + D-Glyceraldehyde 3-phosphate (R01068, EC 4.1.2.13). Catalysed by fructose-bisphosphate aldolase, class I: FSB76_27845; fructose-bisphosphate aldolase, class II: fbaA (FSB76_30550).

Further reactions
* 2-Dehydro-3-deoxy-6-phospho-D-gluconate <=> D-Glyceraldehyde 3-phosphate + Pyruvate (R05605, EC 4.1.2.14). Catalysed by 2-dehydro-3-deoxyphosphogluconate aldolase / (4S)-4-hydroxy-2-oxoglutarate aldolase: FSB76_31625.
* D-Ribose 5-phosphate <=> 5-Phospho-alpha-D-ribose 1-diphosphate. ATP + D-Ribose 5-phosphate <=> AMP + 5-Phospho-alpha-D-ribose 1-diphosphate (R01049, EC 2.7.6.1). Catalysed by ribose-phosphate pyrophosphokinase: FSB76_09120, FSB76_27180.
* 2-Dehydro-3-deoxy-D-gluconate => 2-Dehydro-3-deoxy-6-phospho-D-gluconate. ATP + 2-Dehydro-3-deoxy-D-gluconate <=> ADP + 2-Dehydro-3-deoxy-6-phospho-D-gluconate (R01541, EC 2.7.1.45). Catalysed by 2-dehydro-3-deoxygluconokinase: FSB76_31630.
* D-Xylulose 5-phosphate => D-Glyceraldehyde 3-phosphate. D-Xylulose 5-phosphate + Orthophosphate <=> Acetyl phosphate + D-Glyceraldehyde 3-phosphate + H2O (R01621, EC 4.1.2.9). Catalysed by xylulose-5-phosphate/fructose-6-phosphate phosphoketolase: FSB76_24720.
* D-Glyceraldehyde 3-phosphate => 3-Phospho-D-glycerate. D-Glyceraldehyde 3-phosphate + NADP+ + H2O <=> 3-Phospho-D-glycerate + NADPH + H+ (R01058, EC 1.2.1.9). Catalysed by glyceraldehyde-3-phosphate dehydrogenase (NADP+): FSB76_11735.
* D-Fructose 1,6-bisphosphate => D-Fructose 6-phosphate. D-Fructose 1,6-bisphosphate + H2O <=> D-Fructose 6-phosphate + Orthophosphate (R00762, EC 3.1.3.11). Catalysed by fructose-1,6-bisphosphatase I: FSB76_04265.
* alpha-D-Glucose 6-phosphate <=> beta-D-Fructose 6-phosphate (R02740, EC 5.3.1.9). Catalysed by glucose-6-phosphate isomerase: FSB76_09035.
* D-Gluconic acid => 6-Phospho-D-gluconate. ATP + D-Gluconic acid <=> ADP + 6-Phospho-D-gluconate (R01737, EC 2.7.1.12). Catalysed by gluconokinase: FSB76_02305, FSB76_26995.
* D-Glycerate => 2-Phospho-D-glycerate. D-Glycerate + ATP <=> 2-Phospho-D-glycerate + ADP (R08572, EC 2.7.1.165). Catalysed by glycerate 2-kinase: FSB76_29910.
* D-Glucono-1,5-lactone => D-Gluconic acid. D-Glucono-1,5-lactone + H2O <=> D-Gluconic acid (R01519, EC 3.1.1.17). Catalysed by gluconolactonase: FSB76_28080, FSB76_30125.
* alpha-D-Ribose 1-phosphate <=> D-Ribose 5-phosphate (R01057, EC 5.4.2.2). Catalysed by phosphoglucomutase: FSB76_29020.
* beta-D-Glucose <=> D-Glucono-1,5-lactone. beta-D-Glucose + NAD+ <=> D-Glucono-1,5-lactone + NADH + H+ (R01520, EC 1.1.1.47). Catalysed by glucose 1-dehydrogenase: FSB76_09360, FSB76_30660.
* beta-D-Glucose <=> D-Glucono-1,5-lactone. beta-D-Glucose + NADP+ <=> D-Glucono-1,5-lactone + NADPH + H+ (R01521, EC 1.1.1.47). Catalysed by glucose 1-dehydrogenase: FSB76_09360, FSB76_30660.
* D-Glucose => D-Glucono-1,5-lactone. D-Glucose + Ubiquinone <=> D-Glucono-1,5-lactone + Ubiquinol (R06620, EC 1.1.5.2). Catalysed by quinoprotein glucose dehydrogenase: FSB76_02610.

Modules complete in this genome
* Pentose phosphate pathway (Pentose phosphate cycle) (M00004)
* PRPP biosynthesis, ribose-5P => PRPP (M00005)
* Pentose phosphate pathway, oxidative phase, glucose-6P => ribulose-5P (M00006)
* Pentose phosphate pathway, non-oxidative phase, fructose-6P => ribose-5P (M00007)
* Galacturonate degradation, bacteria, galacturonate => pyruvate + glyceraldehyde-3P (M00631)
